# Glutathione metabolism - Brevundimonas sp. AJA228-03
KEGG pathway brea00480
Organism: Brevundimonas sp. AJA228-03 (Prokaryotes > Bacteria > Alphaproteobacteria > Brevundimonas)
Projected from a reference pathway through KEGG orthologs, so not all of it need apply to this organism.
Class: Metabolism > Metabolism of other amino acids

Glutathione biosynthesis, glutamate => glutathione (module M00118, complete in this genome):
1) L-Glutamate => gamma-L-Glutamyl-L-cysteine. ATP + L-Glutamate + L-Cysteine <=> ADP + Orthophosphate + gamma-L-Glutamyl-L-cysteine (R00894, EC 6.3.2.2). Catalysed by glutamate---cysteine ligase: HZ989_14880.
2) gamma-L-Glutamyl-L-cysteine => Glutathione. ATP + gamma-L-Glutamyl-L-cysteine + Glycine <=> ADP + Orthophosphate + Glutathione (R00497, EC 6.3.2.3). Catalysed by glutathione synthase: gshB (HZ989_03010).

Further reactions:
* NADPH + Glutathione disulfide => NADP+ + Glutathione. 2 Glutathione + NADP+ <=> Glutathione disulfide + NADPH + H+ (R00115, EC 1.8.1.7). Catalysed by glutathione reductase (NADPH): gor (HZ989_06820).
* Glutathione => Glutathione disulfide. Hydrogen peroxide + 2 Glutathione <=> Glutathione disulfide + 2 H2O (R00274, EC 1.11.1.9). Catalysed by glutathione peroxidase: HZ989_08690, HZ989_10100.
* Glutathione => Cys-Gly + L-Glutamate. Glutathione + H2O <=> Cys-Gly + L-Glutamate (R00494, EC 3.4.19.13). Catalysed by gamma-glutamyltranspeptidase / glutathione hydrolase: HZ989_01445.
* Cys-Gly => Glycine + L-Cysteine. Cys-Gly + H2O <=> L-Cysteine + Glycine (R00899, EC 3.4.11.1). Catalysed by leucyl aminopeptidase: HZ989_01030, HZ989_11945.
* Glutathione + L-Amino acid => (5-L-Glutamyl)-L-amino acid + Cys-Gly. Glutathione + L-Amino acid <=> Cys-Gly + (5-L-Glutamyl)-L-amino acid (R01262, EC 2.3.2.2). Catalysed by gamma-glutamyltranspeptidase / glutathione hydrolase: HZ989_01445.
* RX + Glutathione => R-S-Glutathione. RX + Glutathione <=> Halide + R-S-Glutathione (R03522, EC 2.5.1.18). Catalysed by glutathione S-transferase: HZ989_04190, HZ989_05745, HZ989_06675, HZ989_12920, HZ989_14160, HZ989_15070, HZ989_15115.
* R-S-Glutathione => R-S-Cysteinylglycine + L-Glutamate. R-S-Glutathione + H2O <=> R-S-Cysteinylglycine + L-Glutamate (R03916, EC 2.3.2.2). Catalysed by gamma-glutamyltranspeptidase / glutathione hydrolase: HZ989_01445.
* R-S-Cysteinylglycine => S-Substituted L-cysteine + Glycine. R-S-Cysteinylglycine + H2O <=> S-Substituted L-cysteine + Glycine (R04951, EC 3.4.11.1). Catalysed by leucyl aminopeptidase: HZ989_01030, HZ989_11945.
* Glutathione => Glutathione disulfide. 2 Glutathione + ROOH <=> Glutathione disulfide + H2O + ROH (R12578, EC 1.11.1.27). Catalysed by glutaredoxin/glutathione-dependent peroxiredoxin: HZ989_14940.
* NADP+ => NADPH. Isocitrate + NADP+ <=> 2-Oxoglutarate + CO2 + NADPH + H+ (R00267, EC 1.1.1.42). Catalysed by isocitrate dehydrogenase: HZ989_13630.
* NADP+ => NADPH. beta-D-Glucose 6-phosphate + NADP+ <=> D-Glucono-1,5-lactone 6-phosphate + NADPH + H+ (R02736, EC 1.1.1.363, 1.1.1.49). Catalysed by glucose-6-phosphate 1-dehydrogenase: zwf (HZ989_13995).
* L-Ornithine => Putrescine. L-Ornithine <=> Putrescine + CO2 (R00670, EC 4.1.1.17). Catalysed by ornithine decarboxylase: HZ989_00625.

Modules complete in this genome:
* Glutathione biosynthesis, glutamate => glutathione (M00118)
